Polypeptide chain elongation in Leeuwenhoekiella nanhaiensis

Class: Protein biosynthesis. Proteins placed by automatic annotation (unreviewed entries).

Other members. Genes: efp (CJ305_03910, A0A2G1VTK6)
